Propanoate metabolism in Pseudomonas fluorescens UK4
Subsystem of AGORA2 Pseudomonas fluorescens UK4, a genome-scale metabolic model of Pseudomonas fluorescens UK4, version 2.01. It holds 7 reactions and 20 genes.
Reactions are grouped by the subsystem they have in other AGORA2 strains.

1. Acetoacetyl Coenzyme A:Acetate Coa-Transferase, EC 6.2.1.16
   Acetoacetate + ATP + CoA -> Acetoacetyl-CoA + AMP + Diphosphate  (cytoplasm)
   Genes: Pseudomonas_fluorescens_UK4__.RAST.CDS.1050 or Pseudomonas_fluorescens_UK4__.RAST.CDS.5369 or (Pseudomonas_fluorescens_UK4__.RAST.CDS.1205 and (Pseudomonas_fluorescens_UK4__.RAST.CDS.5011 or Pseudomonas_fluorescens_UK4__.RAST.CDS.5531 or Pseudomonas_fluorescens_UK4__.RAST.CDS.1565 or Pseudomonas_fluorescens_UK4__.RAST.CDS.48 or Pseudomonas_fluorescens_UK4__.RAST.CDS.2042 or Pseudomonas_fluorescens_UK4__.RAST.CDS.5265 or Pseudomonas_fluorescens_UK4__.RAST.CDS.2041 or Pseudomonas_fluorescens_UK4__.RAST.CDS.5369 or Pseudomonas_fluorescens_UK4__.RAST.CDS.953 or Pseudomonas_fluorescens_UK4__.RAST.CDS.201 or Pseudomonas_fluorescens_UK4__.RAST.CDS.47))
   Rhea 16120; KEGG R01357; MetaNetX MNXR95136

2. Acetate Coenzyme A Ligase (ADP-Forming), EC 6.2.1.13
   ATP + CoA + Propionate -> ADP + phosphate + Propanoyl-CoA  (cytoplasm)
   Genes: unknown gene and (Pseudomonas_fluorescens_UK4__.RAST.CDS.4455 or Pseudomonas_fluorescens_UK4__.RAST.CDS.1988)
   MetaNetX MNXR95221

3. 2-Methylcitrate Synthase, EC 2.3.3.5
   H2O + Oxaloacetate + Propanoyl-CoA -> 2-methylcitrate(3-) + CoA + H+  (cytoplasm)
   Genes: Pseudomonas_fluorescens_UK4__.RAST.CDS.1729
   Rhea 23783; KEGG R00931; MetaNetX MNXR101417

4. 2-methylcitrate dehydratase, EC 4.2.1.79
   2-methylcitrate(3-) -> (Z)-but-2-ene-1,2,3-tricarboxylate + H2O  (cytoplasm)
   Genes: Pseudomonas_fluorescens_UK4__.RAST.CDS.1726 or Pseudomonas_fluorescens_UK4__.RAST.CDS.1728
   MetaNetX MNXR33677

5. 2-methylisocitrate dehydratase, EC 4.2.1.99
   (Z)-but-2-ene-1,2,3-tricarboxylate + H2O -> (2S,3R)-3-hydroxybutane-1,2,3-tricarboxylate  (cytoplasm)

6. methylisocitrate lyase, EC 4.1.3.30
   (2S,3R)-3-hydroxybutane-1,2,3-tricarboxylate <-> Pyruvate + Succinate  (cytoplasm)
   Genes: Pseudomonas_fluorescens_UK4__.RAST.CDS.1730
   MetaNetX MNXR3442

7. Phosphate acetyltransferase, EC 2.3.1.8
   phosphate + Propanoyl-CoA -> CoA + Propanoyl phosphate  (cytoplasm)
   Genes: Pseudomonas_fluorescens_UK4__.RAST.CDS.4575
   MetaNetX MNXR4501

Genes: Pseudomonas_fluorescens_UK4__.RAST.CDS.1050, Pseudomonas_fluorescens_UK4__.RAST.CDS.5369, Pseudomonas_fluorescens_UK4__.RAST.CDS.1205, Pseudomonas_fluorescens_UK4__.RAST.CDS.5011, Pseudomonas_fluorescens_UK4__.RAST.CDS.5531, Pseudomonas_fluorescens_UK4__.RAST.CDS.1565, Pseudomonas_fluorescens_UK4__.RAST.CDS.48, Pseudomonas_fluorescens_UK4__.RAST.CDS.2042, Pseudomonas_fluorescens_UK4__.RAST.CDS.5265, Pseudomonas_fluorescens_UK4__.RAST.CDS.2041, Pseudomonas_fluorescens_UK4__.RAST.CDS.953, Pseudomonas_fluorescens_UK4__.RAST.CDS.201, Pseudomonas_fluorescens_UK4__.RAST.CDS.47, Pseudomonas_fluorescens_UK4__.RAST.CDS.4455, Pseudomonas_fluorescens_UK4__.RAST.CDS.1988, Pseudomonas_fluorescens_UK4__.RAST.CDS.1726, Pseudomonas_fluorescens_UK4__.RAST.CDS.1728, Pseudomonas_fluorescens_UK4__.RAST.CDS.1730, Pseudomonas_fluorescens_UK4__.RAST.CDS.1729, Pseudomonas_fluorescens_UK4__.RAST.CDS.4575